A KEGG organism pathway
Organism: Maribacter sp. HTCC2170 (Prokaryotes > Bacteria > Bacteroidota > Maribacter)
Projected from a reference pathway through KEGG orthologs, so not all of it need apply to this organism.

Reaction sequence 1:
1. Acetyl-CoA + Oxaloacetate <=> Citrate. Citrate + CoA <=> Acetyl-CoA + H2O + Oxaloacetate (R00351, EC 2.3.3.1). Catalysed by citrate synthase: FB2170_02365.
2. Citrate <=> Isocitrate. Citrate <=> cis-Aconitate + H2O (R01325, EC 4.2.1.3). Catalysed by aconitate hydratase A / 2-methylisocitrate dehydratase: FB2170_00500. Then: Isocitrate <=> cis-Aconitate + H2O (R01900, EC 4.2.1.3). Catalysed by aconitate hydratase A / 2-methylisocitrate dehydratase: FB2170_00500. Alternatively: Citrate <=> Isocitrate (R01324, EC 4.2.1.3). Catalysed by aconitate hydratase A / 2-methylisocitrate dehydratase: FB2170_00500.
3. Isocitrate => 2-Oxoglutarate. Isocitrate + NADP+ <=> Oxalosuccinate + NADPH + H+ (R01899, EC 1.1.1.42). Catalysed by isocitrate dehydrogenase: FB2170_13543. Then: Oxalosuccinate <=> 2-Oxoglutarate + CO2 (R00268, EC 1.1.1.42). Catalysed by isocitrate dehydrogenase: FB2170_13543. Alternatively: Isocitrate + NADP+ <=> 2-Oxoglutarate + CO2 + NADPH + H+ (R00267, EC 1.1.1.42). Catalysed by isocitrate dehydrogenase: FB2170_13543.
4. 2-Oxoglutarate + Enzyme N6-(lipoyl)lysine => [Dihydrolipoyllysine-residue succinyltransferase] S-succinyldihydrolipoyllysine. 2-Oxoglutarate + Thiamin diphosphate <=> 3-Carboxy-1-hydroxypropyl-ThPP + CO2 (R00621, EC 1.2.4.2). Catalysed by 2-oxoglutarate dehydrogenase E1 component: FB2170_03275. Then: 3-Carboxy-1-hydroxypropyl-ThPP + Enzyme N6-(lipoyl)lysine <=> [Dihydrolipoyllysine-residue succinyltransferase] S-succinyldihydrolipoyllysine + Thiamin diphosphate (R03316, EC 1.2.4.2). Catalysed by 2-oxoglutarate dehydrogenase E1 component: FB2170_03275. Alternatively: 2-Oxoglutarate + Enzyme N6-(lipoyl)lysine <=> [Dihydrolipoyllysine-residue succinyltransferase] S-succinyldihydrolipoyllysine + CO2 (R01700, EC 1.2.4.2). Catalysed by 2-oxoglutarate dehydrogenase E1 component: FB2170_03275.
5. [Dihydrolipoyllysine-residue succinyltransferase] S-succinyldihydrolipoyllysine <=> Succinyl-CoA + Enzyme N6-(dihydrolipoyl)lysine. Succinyl-CoA + Enzyme N6-(dihydrolipoyl)lysine <=> CoA + [Dihydrolipoyllysine-residue succinyltransferase] S-succinyldihydrolipoyllysine (R02570, EC 2.3.1.61). Catalysed by 2-oxoglutarate dehydrogenase E2 component (dihydrolipoamide succinyltransferase): FB2170_03270, FB2170_15976.
6. Enzyme N6-(dihydrolipoyl)lysine <=> Enzyme N6-(lipoyl)lysine. Enzyme N6-(dihydrolipoyl)lysine + NAD+ <=> Enzyme N6-(lipoyl)lysine + NADH + H+ (R07618, EC 1.8.1.4). Catalysed by dihydrolipoyl dehydrogenase: FB2170_12491, FB2170_15363.
Alternative to steps 4-5: 2-Oxoglutarate <=> Succinyl-CoA. 2 Reduced ferredoxin + Succinyl-CoA + CO2 + 2 H+ <=> 2 Oxidized ferredoxin + 2-Oxoglutarate + CoA (R01197, EC 1.2.7.11, 1.2.7.3). Catalysed by 2-oxoglutarate/2-oxoacid ferredoxin oxidoreductase subunit alpha: FB2170_07974; 2-oxoglutarate/2-oxoacid ferredoxin oxidoreductase subunit beta: FB2170_07969.
7. Succinyl-CoA <=> Succinate. ATP + Succinate + CoA <=> ADP + Orthophosphate + Succinyl-CoA (R00405, EC 6.2.1.5). Catalysed by succinyl-CoA synthetase alpha subunit: FB2170_10896; succinyl-CoA synthetase beta subunit: FB2170_00940.
8. Succinate <=> Fumarate. Quinone + Succinate <=> Hydroquinone + Fumarate (R02164, EC 1.3.5.1). Catalysed by succinate dehydrogenase flavoprotein subunit: FB2170_05405; succinate dehydrogenase iron-sulfur subunit: FB2170_05410; succinate dehydrogenase cytochrome b subunit: FB2170_05400.
9. Fumarate <=> (S)-Malate. (S)-Malate <=> Fumarate + H2O (R01082, EC 4.2.1.2). Catalysed by fumarate hydratase, class II: FB2170_12786.
10. (S)-Malate <=> Oxaloacetate. (S)-Malate + NAD+ <=> Oxaloacetate + NADH + H+ (R00342, EC 1.1.1.37). Catalysed by malate dehydrogenase: FB2170_01791.

Reaction sequence 2:
1. Pyruvate + Thiamin diphosphate => 2-(alpha-Hydroxyethyl)thiamine diphosphate. Pyruvate + Thiamin diphosphate <=> 2-(alpha-Hydroxyethyl)thiamine diphosphate + CO2 (R00014, EC 1.2.4.1). Catalysed by pyruvate dehydrogenase E1 component subunit alpha: FB2170_17366; pyruvate dehydrogenase E1 component subunit beta: FB2170_17251.
2. 2-(alpha-Hydroxyethyl)thiamine diphosphate + Enzyme N6-(lipoyl)lysine <=> [Dihydrolipoyllysine-residue acetyltransferase] S-acetyldihydrolipoyllysine + Thiamin diphosphate (R03270, EC 1.2.4.1). Catalysed by pyruvate dehydrogenase E1 component subunit alpha: FB2170_17366; pyruvate dehydrogenase E1 component subunit beta: FB2170_17251.
3. [Dihydrolipoyllysine-residue acetyltransferase] S-acetyldihydrolipoyllysine <=> Acetyl-CoA + Enzyme N6-(dihydrolipoyl)lysine. Acetyl-CoA + Enzyme N6-(dihydrolipoyl)lysine <=> CoA + [Dihydrolipoyllysine-residue acetyltransferase] S-acetyldihydrolipoyllysine (R02569, EC 2.3.1.12). Catalysed by pyruvate dehydrogenase E2 component (dihydrolipoyllysine-residue acetyltransferase): FB2170_17361.
Alternative to steps 1-3: Pyruvate => Acetyl-CoA. Pyruvate + CoA + NAD+ <=> Acetyl-CoA + CO2 + NADH + H+ (R00209, EC 1.2.1.104). Catalysed by pyruvate dehydrogenase E1 component subunit alpha: FB2170_17366; pyruvate dehydrogenase E1 component subunit beta: FB2170_17251; dihydrolipoyl dehydrogenase: FB2170_12491, FB2170_15363; pyruvate dehydrogenase E2 component (dihydrolipoyllysine-residue acetyltransferase): FB2170_17361. Alternatively: 2 Reduced ferredoxin + Acetyl-CoA + CO2 + 2 H+ <=> 2 Oxidized ferredoxin + Pyruvate + CoA (R01196, EC 1.2.7.1, 1.2.7.11). Catalysed by 2-oxoglutarate/2-oxoacid ferredoxin oxidoreductase subunit alpha: FB2170_07974; 2-oxoglutarate/2-oxoacid ferredoxin oxidoreductase subunit beta: FB2170_07969; pyruvate-ferredoxin/flavodoxin oxidoreductase: FB2170_07984. Alternatively: Pyruvate + CoA + Oxidized flavodoxin <=> Acetyl-CoA + CO2 + Reduced flavodoxin (R10866, EC 1.2.8.1). Catalysed by pyruvate-ferredoxin/flavodoxin oxidoreductase: FB2170_07984.
4. Enzyme N6-(dihydrolipoyl)lysine <=> Enzyme N6-(lipoyl)lysine. Reaction R07618 (FB2170_12491, FB2170_15363), as in step 6 of reaction sequence 1.

Further reactions:
Oxaloacetate => Phosphoenolpyruvate. ATP + Oxaloacetate <=> ADP + Phosphoenolpyruvate + CO2 (R00341, EC 4.1.1.49). Catalysed by phosphoenolpyruvate carboxykinase (ATP): FB2170_03045, FB2170_07734.
Pyruvate => Oxaloacetate. ATP + Pyruvate + HCO3- <=> ADP + Orthophosphate + Oxaloacetate (R00344, EC 6.4.1.1). Catalysed by pyruvate carboxylase subunit A: FB2170_09711.

Compounds on the reference map, across all species:
Pyruvate; Acetyl-CoA; 2-Oxoglutarate; Oxaloacetate; Succinate; Thiamin diphosphate; Phosphoenolpyruvate; Succinyl-CoA; Fumarate; (S)-Malate; Citrate; Isocitrate; cis-Aconitate; 2-(alpha-Hydroxyethyl)thiamine diphosphate; Oxalosuccinate; 3-Carboxy-1-hydroxypropyl-ThPP; Enzyme N6-(lipoyl)lysine; Enzyme N6-(dihydrolipoyl)lysine; [Dihydrolipoyllysine-residue succinyltransferase] S-succinyldihydrolipoyllysine; [Dihydrolipoyllysine-residue acetyltransferase] S-acetyldihydrolipoyllysine

The pathway described above: Citrate cycle (TCA cycle) - Maribacter sp. HTCC2170
KEGG pathway fbc00020
Class: Metabolism > Carbohydrate metabolism

The citrate cycle (TCA cycle, Krebs cycle) is an important aerobic pathway for the final steps of the oxidation of carbohydrates and fatty acids. The cycle starts with acetyl-CoA, the activated form of acetate, derived from glycolysis and pyruvate oxidation for carbohydrates and from beta oxidation of fatty acids. The two-carbon acetyl group in acetyl-CoA is transferred to the four-carbon compound of oxaloacetate to form the six-carbon compound of citrate. In a series of reactions two carbons in citrate are oxidized to CO2 and the reaction pathway supplies NADH for use in the oxidative phosphorylation and other metabolic processes. The pathway also supplies important precursor metabolites including 2-oxoglutarate. At the end of the cycle the remaining four-carbon part is transformed back to oxaloacetate. According to the genome sequence data, many organisms seem to lack genes for the full cycle, but contain genes for specific segments.

Modules complete in this genome:
Citrate cycle, first carbon oxidation, oxaloacetate => 2-oxoglutarate (M00010)
Citrate cycle, second carbon oxidation, 2-oxoglutarate => oxaloacetate (M00011)
Gluconeogenesis, oxaloacetate => fructose-6P (M00003)
Citrate cycle (TCA cycle, Krebs cycle) (M00009)
Pyruvate oxidation, pyruvate => acetyl-CoA (M00307)

Related pathways:
Glycolysis / Gluconeogenesis; Ascorbate and aldarate metabolism; Fatty acid biosynthesis; Fatty acid degradation; Oxidative phosphorylation; Arginine biosynthesis; Alanine, aspartate and glutamate metabolism; Valine, leucine and isoleucine degradation; Tyrosine metabolism; D-Amino acid metabolism; Glyoxylate and dicarboxylate metabolism
